Toluene degradation - Agrobacterium sp. 33MFTa1.1
KEGG pathway agt00623
Organism: Agrobacterium sp. 33MFTa1.1 (Prokaryotes > Bacteria > Alphaproteobacteria > Agrobacterium)
Genes are placed on KEGG's reference pathway by orthology. The organism may not use every step.
Class: Metabolism > Xenobiotics biodegradation and metabolism

[Reactions]
* Benzaldehyde => Benzoate. Benzaldehyde + NAD+ + H2O <=> Benzoate + NADH + H+ (R01419, EC 1.2.1.28). Catalysed by benzaldehyde dehydrogenase (NAD): EYD00_23790.
* 3-Hydroxybenzaldehyde => 3-Hydroxybenzoate. 3-Hydroxybenzaldehyde + NAD+ + H2O <=> 3-Hydroxybenzoate + NADH + H+ (R07667, EC 1.2.1.28). Catalysed by benzaldehyde dehydrogenase (NAD): EYD00_23790.
* 4-Hydroxybenzaldehyde => 4-Hydroxybenzoate. 4-Hydroxybenzaldehyde + NAD+ + H2O <=> 4-Hydroxybenzoate + NADH + H+ (R01293, EC 1.2.1.28). Catalysed by benzaldehyde dehydrogenase (NAD): EYD00_23790.
* 3-Chloro-2-methyldienelactone => 3-Chloro-2-methylmaleylacetate. 3-Chloro-2-methyldienelactone + H2O <=> 3-Chloro-2-methylmaleylacetate (R09220, EC 3.1.1.45). Catalysed by carboxymethylenebutenolidase: EYD00_01350.
* 2-Chloro-5-methyl-cis-dienelactone => 2-Chloro-5-methylmaleylacetate. 2-Chloro-5-methyl-cis-dienelactone + H2O <=> 2-Chloro-5-methylmaleylacetate (R09222, EC 3.1.1.45). Catalysed by carboxymethylenebutenolidase: EYD00_01350.

[Compounds on the reference map, across all species]
Succinyl-CoA; 4-Hydroxybenzoate; Benzoate; 3,4-Dihydroxybenzoate; Benzaldehyde; Benzoyl-CoA; Benzyl alcohol; 3-Hydroxybenzoate; 4-Hydroxybenzaldehyde; Toluene; 3-Cresol; 4-Cresol; o-Cresol; 4-Sulfobenzoate; 2,3-Dihydroxytoluene; 3-Hydroxybenzaldehyde; 3-Hydroxybenzyl alcohol; 3-Methyl-cis,cis-hexadienedioate; 3-Methylmuconolactone; 4-Methylmuconolactone; Toluene-cis-dihydrodiol; Toluene-4-sulfonate; 4-Sulfobenzyl alcohol; 4-Sulfobenzaldehyde; 4-Methylcatechol; Benzylsuccinate; Benzylsuccinyl-CoA; E-Phenylitaconyl-CoA; (2S)-[(R)-Hydroxy(phenyl)methyl]succinyl-CoA; (S)-2-Benzoylsuccinyl-CoA; 2,4-Dimethylphenol; 2,4-Dichlorotoluene; 4,6-Dichloro-3-methyl-cis-1,2-dihydroxycyclohexa-3,5-diene; 4,6-Dichloro-3-methylcatechol; 3,5-Dichloro-2-methylmuconate; 2-Chloro-5-methyl-cis-dienelactone; 2-Chloro-5-methylmaleylacetate; 5-Methylmaleylacetate; 2-Methyl-3-oxoadipate; 3,5-Dichloro-2-methylmuconolactone; 3-Chloro-2-methyldienelactone; 3-Chloro-2-methylmaleylacetate; 4-Methyl-3-oxoadipate-enol-lactone; 4-Methyl-3-oxoadipate; 4-Hydroxy-3-methylbenzaldehyde; 4-Hydroxy-3-methylbenzoate; 4-Hydroxyisophthalate

[Related pathways]
* Benzoate degradation; Xylene degradation
